Organism: Eutypa lata UCREL1. Proteins placed by automatic annotation (unreviewed entries).

Other members. Genes: UCREL1_7146 (M7SN58)

Pathway: siroheme biosynthesis (porphyrin-containing compound metabolism) in Eutypa lata UCREL1.
